Malonyl-CoA biosynthesis in Denitrobacterium detoxificans

Class: Lipid metabolism. Proteins placed by automatic annotation (unreviewed entries).

Sub-pathway: malonyl-CoA from acetyl-CoA
Step 1 of 1: biotin carboxylase (EC 6.3.4.14). Genes: SAMN02910314_01677 (A0A172RXB8)
  N(6)-biotinyl-L-lysyl-[protein] + hydrogencarbonate + ATP = N(6)-carboxybiotinyl-L-lysyl-[protein] + ADP + phosphate + H(+) [RHEA:13501]
Step 1 of 1: acetyl-CoA carboxytransferase (EC 2.1.3.15). Genes: accD (SAMN02910314_01371, A0A172RWP3)
  N(6)-carboxybiotinyl-L-lysyl-[protein] + acetyl-CoA = N(6)-biotinyl-L-lysyl-[protein] + malonyl-CoA [RHEA:54728]
